FMN biosynthesis in Allomuricauda ruestringensis DSM 13258

Class: Cofactor biosynthesis. Proteins placed by automatic annotation (unreviewed entries).

Sub-pathway: FMN from riboflavin (ATP route)
Step 1 of 1: riboflavin kinase (EC 2.7.1.26); FAD synthase (EC 2.7.7.2). Genes: Murru_1669 (G2PIJ5)
  riboflavin + ATP = FMN + ADP + H(+) [RHEA:14357]
  FMN + ATP + H(+) = FAD + diphosphate [RHEA:17237]
